Photosynthesis > photophosphorylation > ATP synthase complex > peripheral CF1 subcomplex
Aegilops tauschii, MapMan bin assignment (PLAZA 5.0)

Identifier: 1.1.9.2
Parent bin: Photosynthesis > photophosphorylation > ATP synthase complex
Child terms with annotated genes: Photosynthesis > photophosphorylation > ATP synthase complex > peripheral CF1 subcomplex > subunit beta (1); Photosynthesis > photophosphorylation > ATP synthase complex > peripheral CF1 subcomplex > subunit delta (1); Photosynthesis > photophosphorylation > ATP synthase complex > peripheral CF1 subcomplex > subunit epsilon (2)

Photosynthesis > photophosphorylation > ATP synthase complex > peripheral CF1 subcomplex > subunit beta (1):
- AET5Gv20014300

Photosynthesis > photophosphorylation > ATP synthase complex > peripheral CF1 subcomplex > subunit delta (1):
- AET6Gv20753200

Photosynthesis > photophosphorylation > ATP synthase complex > peripheral CF1 subcomplex > subunit epsilon (2):
- AET4Gv20493900
- AET1Gv20347100
